Organism: Sus scrofa

Ligands in cell-cell communication lists:
1. GAS6: listed by ConnectomeDB2025; inferred from the human pair; PMID 25074926, 8939948, 9160883
2. LGALS3: listed by ConnectomeDB2025; inferred from the human pair; PMID 35711472
3. PROS1: listed by ConnectomeDB2025; inferred from the human pair; PMID 25074926
4. TUB: listed by ConnectomeDB2025; inferred from the human pair; PMID 20978472
5. TULP1: listed by ConnectomeDB2025; inferred from the human pair; PMID 20978472

Receptor: MERTK